# Riboflavin metabolism - Acidithiobacillus sulfuriphilus
KEGG pathway asuu00740
Organism: Acidithiobacillus sulfuriphilus (Prokaryotes > Bacteria > other Pseudomonadota > Acidithiobacillus)
Genes are placed on KEGG's reference pathway by orthology. The organism may not use every step.
Only part of this genome's gene assignments is listed here.
Class: Metabolism > Metabolism of cofactors and vitamins

## Reactions
  GTP => 2,5-Diamino-6-(5-phospho-D-ribosylamino)pyrimidin-4(3H)-one. GTP + 4 H2O <=> Formate + 2,5-Diamino-6-(5-phospho-D-ribosylamino)pyrimidin-4(3H)-one + 2 Orthophosphate (R00425, EC 3.5.4.25). Catalysed by 3,4-dihydroxy 2-butanone 4-phosphate synthase / GTP cyclohydrolase II: ribB (EC580_003790).
  2,5-Diamino-6-(5-phospho-D-ribosylamino)pyrimidin-4(3H)-one => 5-Amino-6-(5'-phosphoribosylamino)uracil. 2,5-Diamino-6-(5-phospho-D-ribosylamino)pyrimidin-4(3H)-one + H2O <=> 5-Amino-6-(5'-phosphoribosylamino)uracil + Ammonia (R03459, EC 3.5.4.26). Catalysed by diaminohydroxyphosphoribosylaminopyrimidine deaminase / 5-amino-6-(5-phosphoribosylamino)uracil reductase: ribD (EC580_003780).
  5-Amino-6-(5'-phosphoribosylamino)uracil => 5-Amino-6-(5'-phospho-D-ribitylamino)uracil. 5-Amino-6-(5'-phospho-D-ribitylamino)uracil + NADP+ <=> 5-Amino-6-(5'-phosphoribosylamino)uracil + NADPH + H+ (R03458, EC 1.1.1.193). Catalysed by diaminohydroxyphosphoribosylaminopyrimidine deaminase / 5-amino-6-(5-phosphoribosylamino)uracil reductase: ribD.
  D-Ribulose 5-phosphate => L-3,4-Dihydroxybutan-2-one 4-phosphate. D-Ribulose 5-phosphate <=> L-3,4-Dihydroxybutan-2-one 4-phosphate + Formate (R07281, EC 4.1.99.12). Catalysed by 3,4-dihydroxy 2-butanone 4-phosphate synthase / GTP cyclohydrolase II: ribB.
  5-Amino-6-(1-D-ribitylamino)uracil + L-3,4-Dihydroxybutan-2-one 4-phosphate => 6,7-Dimethyl-8-(D-ribityl)lumazine. 5-Amino-6-(1-D-ribitylamino)uracil + L-3,4-Dihydroxybutan-2-one 4-phosphate <=> 6,7-Dimethyl-8-(D-ribityl)lumazine + 2 H2O + Orthophosphate (R04457, EC 2.5.1.78). Catalysed by 6,7-dimethyl-8-ribityllumazine synthase: ribE (EC580_003795).
